Protein lipoylation via endogenous pathway in Wenxinia saemankumensis

Class: Protein modification. Proteins placed by automatic annotation (unreviewed entries).

Sub-pathway: protein N(6)-(lipoyl)lysine from octanoyl-[acyl-carrier-protein]
Step 1 of 2: lipoyl(octanoyl) transferase (EC 2.3.1.181). Genes: lipB (SAMN05444417_3125, A0A1M6HAL4)
  octanoyl-[ACP] + L-lysyl-[protein] = N(6)-octanoyl-L-lysyl-[protein] + holo-[ACP] + H(+) [RHEA:17665]
Step 2 of 2: lipoyl synthase (EC 2.8.1.8). Genes: lipA (SAMN05444417_0280, A0A1M6A7L8)
  [[Fe-S] cluster scaffold protein carrying a second [4Fe-4S](2+) cluster] + N(6)-octanoyl-L-lysyl-[protein] + 2 oxidized [2Fe-2S]-[ferredoxin] + 2 S-adenosyl-L-methionine + 4 H(+) = [[Fe-S] cluster scaffold protein] + N(6)-[(R)-dihydrolipoyl]-L-lysyl-[protein] + 4 Fe(3+) + 2 hydrogen sulfide + 2 5'-deoxyadenosine + 2 L-methionine + 2 reduced [2Fe-2S]-[ferredoxin] [RHEA:16585]
